CTP biosynthesis via de novo pathway in Ascidiaceihabitans donghaensis

Class: Pyrimidine metabolism. Proteins placed by automatic annotation (unreviewed entries).

Sub-pathway: UDP from UMP (UMPK route)
Step 1 of 1: UMP kinase (EC 2.7.4.22). Genes: pyrH (ASD8599_02029, A0A2R8BDW7)
  UMP + ATP = UDP + ADP [RHEA:24400]

Sub-pathway: CTP from UDP
Step 2 of 2: CTP synthase (glutamine hydrolyzing) (EC 6.3.4.2). Genes: pyrG (ASD8599_02669, A0A2R8BFQ6)
  UTP + L-glutamine + ATP + H2O = CTP + L-glutamate + ADP + phosphate + 2 H(+) [RHEA:26426]
  L-glutamine + H2O = L-glutamate + NH4(+) [RHEA:15889]
  UTP + NH4(+) + ATP = CTP + ADP + phosphate + 2 H(+) [RHEA:16597]
